anthocyanidin modification (Arabidopsis)

Organism: Anacardium occidentale
Source: CashewCyc enzyme list, placed on PMN pathways by enzyme name (computationally predicted pathway/genome database)

Steps:
1. cyanidin + UDP-α-D-glucose => cyanidin-3-O-β-D-glucoside + UDP + H+ (EC 2.4.1.115; RXN1F-775)
   no enzyme is linked to this step in the database
2. cyanidin-3-O-β-D-glucoside + UDP-α-D-xylose => cyanidin 3-O-β-D-sambubioside + UDP + H+ (EC 2.4.2.51; RXN-15326)
   enzyme: cyanidin 3-O-glucoside 2''-O-xylosyltransferase, encoded by Anaoc.0001s2177
3. cyanidin 3-O-β-D-sambubioside + (E)-4-coumaroyl-CoA + H+ => cyanidin 3-O-β-D-(p-coumaroyl)-sambubioside + coenzyme A (EC 2.3.1; RXN-15329)
   enzyme: cyanidin 3-O-sambubioside 6''-O-p-coumaroyltransferase, encoded by Anaoc.0006s0759
4. cyanidin-3-O-β-D-glucoside + (E)-4-coumaroyl-CoA => cyanidin 3-O-β-D-p-coumaroylglucoside + coenzyme A (EC 2.3.1; RXN-15327)
   enzyme: cyanidin 3-O-glucoside 6''-O-p-coumaroyltransferase, encoded by Anaoc.0006s0759
   follows step 1
5. cyanidin 3-O-β-D-p-coumaroylglucoside + UDP-α-D-xylose => cyanidin 3-O-β-D-(p-coumaroyl)-sambubioside + UDP (EC 2.4.2; RXN-15328)
   enzyme: cyanidin 3-O-p-coumaroylglucoside 2-O\"-xylosyltransferase, encoded by Anaoc.0001s2177
6. cyanidin 3-O-β-D-(p-coumaroyl)-sambubioside + UDP-α-D-glucose => cyanidin 3-O-[2"-O-(xylosyl)-6"-O-(p-coumaroyl) glucoside] 5-O-glucoside + UDP (EC 2.4.1; RXN-15330)
   no enzyme is linked to this step in the database
   follows step 3
7. cyanidin 3-O-[2"-O-(xylosyl)-6"-O-(p-coumaroyl) glucoside] 5-O-glucoside + malonyl-CoA + H+ => cyanidin 3-O-[2"-O-(xylosyl)-6"-O-(p-coumaroyl) glucoside] 5-O-malonylglucoside + coenzyme A (EC 2.3.1; RXN-15331)
   enzyme: cyanidin 3-O-[2\"-O-(xylosyl)-6\"-O-(p-coumaroyl) glucoside] 5-O-glucoside malonyltransferase, encoded by Anaoc.0010s1601
8. cyanidin 3-O-[2"-O-(xylosyl)-6"-O-(p-coumaroyl) glucoside] 5-O-malonylglucoside + 1-O-sinapoyl-β-D-glucose => cyanidin 3-O-[2"-O-(2"'-O-(sinapoyl) xylosyl) 6"-O-(p-coumaroyl) glucoside] 5-O-[6""-O-(malonyl) glucoside + D-glucopyranose (EC 2.3.1; RXN-15332)
   no enzyme is linked to this step in the database
9. cyanidin 3-O-[2"-O-(2"'-O-(sinapoyl) xylosyl) 6"-O-(p-coumaroyl) glucoside] 5-O-[6""-O-(malonyl) glucoside + 1-O-sinapoyl-β-D-glucose => cyanidin 3-O-[2"-O-(2"'-O-(sinapoyl) xylosyl) 6"-O-(p-O-(glucosyl)-p-coumaroyl) glucoside] 5-O-[6""-O-(malonyl) glucoside + sinapate + H+ (EC 2.4.1; RXN-15333)
   no enzyme is linked to this step in the database

Genes (3): Anaoc.0001s2177, Anaoc.0006s0759, Anaoc.0010s1601

Identifier: PWY-7450
Synonyms: Arabidopsis anthocyanin A11 biosynthesis
Pathway class: Anthocyanin Biosynthesis
Linked pathways: cyanidin -> anthocyanin biosynthesis
Evidence in the reference record: experimental
References: PMID 20035037, 11830144, 15807784, 21899608, 17425720, 17292360, 17600138, 23298714

Summary (from the reference record of this pathway):
The phenylpropanoid biosynthesis (see phenylpropanoid biosynthesis, initial reactions, phenylpropanoid biosynthesis) generates a multitude of compounds involved in structural integrity, plant defense and interactions with the biotic and abiotic environment [PMID 20035037]. It is also the gateway to a number of phenylpropanoid derivatives, for instance flavonoids which fulfill important roles in the reproduction and survival of plants. The model plant Arabidopsis thaliana represents the most thoroughly researched plant in terms of elucidating the biosynthetic routes, enzymes, encoding genes and regulatory aspects of the diverse compound classes originating from the basic phenylpropanoids. Descendants of this compounds, e.g. simple anthocyanins are often further modified by sequential hydroxylation, methylation, glucosylation and acylation which often results in complex anthocyanin structures such as the main anthocyanin found in Arabidopsis, i.e. -O-(2 [PMID 11830144]. Such modifications are discussed as metabolic events which may alter light-absorption properties, stabilize pigments, effect water solubility, lower enzymatic degradation and enhance their bioavailability in diet. The pathway depicted above describes the biosynthetic route of this compound also referred to as A11 according to the classification of [PMID 15807784]. Although the various steps leading to A11 have been enzymatically characterized and the reaction sequence is supported by experimental data certain modifications may still occur in a different order, for instance the xylosylation [PMID 21899608] or early acylation [PMID 17425720] of cyanidin-3-O-β-D-glucoside which is illustrated by the fork in the pathway which eventually merges into the formation of -O-xylosyl) 6. Nevertheless, in general the biosynthetic route to A11 is thought to proceed in a defined order rather than in a network of reactions [PMID 17425720]. Oftentimes enzymes catalyzing modification steps in secondary metabolism are characterized by broad substrate specificity and may not be identifiable through sequence homology which requires variegated approaches including transcriptomics and metabolomics analyses [PMID 17425720, 15807784, 17292360, 15908604]. The xylosylation at C-2" and the coumaryolation at C-6" appear to be the first modifications of cyanidin-3-O-β-D-glucoside because cyanidin 3,5-di-O-β-D-glucoside is not a suitable acceptor for the corresponding cyanidin 2"-xylosyltransferase [PMID 21899608] and cyanidin 6"-coumaroyltransferase [PMID 17425720]. Following the 5-O-glucosylation of -O-xylosyl) 6 [PMID 15807784] malonysation of the 5-Oglucose moiety is next because the cyanidin 5-O-glucoside 6"-O-malonyltransferase (5MaT) does not accept more advanced modified cyanide where the coumaroyl group has been further glucosylated [PMID 17292360]. In vivo experiments with Arabidopsis mutants with a knocked out serine carboxypeptidase-like (SCPL) enzyme that catalyzes sinapoylation indicate that this is the second to last step in the A11 formation [PMID 17600138] which biosynthesis is finalized by an acylglucose dependent anthocyanin glucosyltransferase [PMID 23298714].
